MapMan bin: Vesicle trafficking > post-Golgi trafficking > clathrin coated vesicle (CCV) machinery > AP-4 vacuole cargo adaptor complex
Species: Lupinus albus
Database: MapMan bin assignment (PLAZA 5.0)
Identifier: 22.3.1.5
Parent bin: Vesicle trafficking > post-Golgi trafficking > clathrin coated vesicle (CCV) machinery
Child terms with annotated genes: Vesicle trafficking > post-Golgi trafficking > clathrin coated vesicle (CCV) machinery > AP-4 vacuole cargo adaptor complex > large subunit epsilon (AP4E) (3); Vesicle trafficking > post-Golgi trafficking > clathrin coated vesicle (CCV) machinery > AP-4 vacuole cargo adaptor complex > large subunit beta (AP4B) (2); Vesicle trafficking > post-Golgi trafficking > clathrin coated vesicle (CCV) machinery > AP-4 vacuole cargo adaptor complex > medium subunit mu (AP4M) (3); Vesicle trafficking > post-Golgi trafficking > clathrin coated vesicle (CCV) machinery > AP-4 vacuole cargo adaptor complex > small subunit sigma (AP4S) (1)

Vesicle trafficking > post-Golgi trafficking > clathrin coated vesicle (CCV) machinery > AP-4 vacuole cargo adaptor complex > large subunit epsilon (AP4E) (3):
- Lalb_Chr16g0391781
- Lalb_Chr05g0215171
- Lalb_Chr09g0325051

Vesicle trafficking > post-Golgi trafficking > clathrin coated vesicle (CCV) machinery > AP-4 vacuole cargo adaptor complex > large subunit beta (AP4B) (2):
Lalb_Chr08g0243281 Lalb_Chr23g0269421

Vesicle trafficking > post-Golgi trafficking > clathrin coated vesicle (CCV) machinery > AP-4 vacuole cargo adaptor complex > medium subunit mu (AP4M) (3):
Lalb_Chr04g0252881, Lalb_Chr11g0062221, Lalb_Chr17g0344491

Vesicle trafficking > post-Golgi trafficking > clathrin coated vesicle (CCV) machinery > AP-4 vacuole cargo adaptor complex > small subunit sigma (AP4S) (1):
Lalb_Chr14g0375221
